A KEGG organism pathway
Organism: Chromobacterium subtsugae (Prokaryotes > Bacteria > Betaproteobacteria > Chromobacterium)
Derived from the reference map by orthology, which does not show that the pathway is active here.
Only part of this genome's gene assignments is listed here.

Reactions:
* Hexadecanoic acid <=> Palmitoyl-CoA. ATP + Hexadecanoic acid + CoA <=> AMP + Palmitoyl-CoA + Diphosphate (R01280, EC 6.2.1.3). Catalysed by long-chain-fatty-acid---CoA ligase: U6115_17605, U6115_20835.
* Glutaryl-CoA => Crotonoyl-CoA. Glutaryl-CoA + FAD <=> FADH2 + Crotonoyl-CoA + CO2 (R02487, EC 1.3.8.6). Catalysed by glutaryl-CoA dehydrogenase: U6115_04715.
* Primary alcohol <=> Aldehyde. Primary alcohol + NAD+ <=> Aldehyde + NADH + H+ (R00623, EC 1.1.1.1). Catalysed by S-(hydroxymethyl)glutathione dehydrogenase / alcohol dehydrogenase: U6115_03515; acetaldehyde dehydrogenase / alcohol dehydrogenase: adhE (U6115_18930).

This pathway is Fatty acid degradation - Chromobacterium subtsugae.
KEGG pathway csut00071
Class: Metabolism > Lipid metabolism

Modules complete in this genome:
* beta-Oxidation, acyl-CoA synthesis (M00086)
